Polyketide sugar unit biosynthesis - Methylocystis heyeri
KEGG pathway mhey00523
Organism: Methylocystis heyeri (Prokaryotes > Bacteria > Alphaproteobacteria > Methylocystis)
The steps and any description are KEGG's general ones. This genome's genes are matched to them by orthology.
Only part of this genome's gene assignments is listed here.
Class: Metabolism > Metabolism of terpenoids and polyketides

## dTDP-L-Rha biosynthesis, Glc-1P => dTDP-L-Rha (module M00793, complete in this genome)
(1) D-Glucose 1-phosphate => dTDP-glucose. dTTP + D-Glucose 1-phosphate <=> Diphosphate + dTDP-glucose (R02328, EC 2.7.7.24). Catalysed by glucose-1-phosphate thymidylyltransferase: rfbA (H2LOC_017430).
(2) dTDP-glucose => dTDP-4-oxo-6-deoxy-D-glucose. dTDP-glucose <=> dTDP-4-oxo-6-deoxy-D-glucose + H2O (R06513, EC 4.2.1.46). Catalysed by dTDP-glucose 4,6-dehydratase: rfbB (H2LOC_017415).
(3) dTDP-4-oxo-6-deoxy-D-glucose <=> dTDP-4-dehydro-beta-L-rhamnose (R06514, EC 5.1.3.13). Catalysed by dTDP-4-dehydrorhamnose 3,5-epimerase: rfbC (H2LOC_017420).
(4) dTDP-4-dehydro-beta-L-rhamnose => dTDP-L-rhamnose. dTDP-L-rhamnose + NADP+ <=> dTDP-4-dehydro-beta-L-rhamnose + NADPH + H+ (R02777, EC 1.1.1.133). Catalysed by dTDP-4-dehydrorhamnose reductase: rfbD (H2LOC_017425).

## Modules complete in this genome
dTDP-L-Rha biosynthesis, Glc-1P => dTDP-L-Rha (M00793)
